(S)-3-hydroxy-3-methylglutaryl-CoA degradation in Aythya fuligula

Class: Metabolic intermediate metabolism. Proteins placed by automatic annotation (unreviewed entries).

Sub-pathway: acetoacetate from (S)-3-hydroxy-3-methylglutaryl-CoA
Step 1 of 1: hydroxymethylglutaryl-CoA lyase (EC 4.1.3.4). Genes: HMGCLL1 (A0A6J3CTS1), HMGCL (A0A6J3E7M4)
  (3S)-3-hydroxy-3-methylglutaryl-CoA = acetoacetate + acetyl-CoA [RHEA:24404]
